Ubiquinone biosynthesis in Paraburkholderia polaris

Class: Cofactor biosynthesis. Proteins placed by automatic annotation (unreviewed entries).

Member: chorismate lyase (EC 4.1.3.40). Genes: ubiC (HHL24_17285, A0A848IET6)
  chorismate = 4-hydroxybenzoate + pyruvate [RHEA:16505]
Member: 4-hydroxybenzoate polyprenyltransferase (EC 2.5.1.39). Genes: ubiA (HHL24_15105, A0A848IDM1)
  all-trans-octaprenyl diphosphate + 4-hydroxybenzoate = 4-hydroxy-3-(all-trans-octaprenyl)benzoate + diphosphate [RHEA:27782]
Member: 2-methoxy-6-polyprenyl-1,4-benzoquinol methylase (EC 2.1.1.201); demethylmenaquinone methyltransferase (EC 2.1.1.163). Genes: ubiE (HHL24_37000, A0A848IUG2)
  a 2-methoxy-6-(all-trans-polyprenyl)benzene-1,4-diol + S-adenosyl-L-methionine = a 5-methoxy-2-methyl-3-(all-trans-polyprenyl)benzene-1,4-diol + S-adenosyl-L-homocysteine + H(+) [RHEA:28286]
  a 2-demethylmenaquinol + S-adenosyl-L-methionine = a menaquinol + S-adenosyl-L-homocysteine + H(+) [RHEA:42640]
Member: 4-hydroxy-3-polyprenylbenzoate decarboxylase (EC 4.1.1.98). Genes: ubiD (HHL24_20725, A0A848IKW5)
  a 4-hydroxy-3-(all-trans-polyprenyl)benzoate + H(+) = a 2-(all-trans-polyprenyl)phenol + CO2 [RHEA:41680]
Member: 3-demethylubiquinol 3-O-methyltransferase (EC 2.1.1.64); 2-polyprenyl-6-hydroxyphenol methylase (EC 2.1.1.222). Genes: ubiG (HHL24_21225, A0A848IMD0)
  a 3-demethylubiquinol + S-adenosyl-L-methionine = a ubiquinol + S-adenosyl-L-homocysteine + H(+) [RHEA:44380]
  a 3-(all-trans-polyprenyl)benzene-1,2-diol + S-adenosyl-L-methionine = a 2-methoxy-6-(all-trans-polyprenyl)phenol + S-adenosyl-L-homocysteine + H(+) [RHEA:31411]
Member: 3-demethoxyubiquinol 3-hydroxylase (EC 1.14.99.60). Genes: coq7 (HHL24_30965, A0A848IKU7)
  a 5-methoxy-2-methyl-3-(all-trans-polyprenyl)benzene-1,4-diol + AH2 + O2 = a 3-demethylubiquinol + A + H2O [RHEA:50908]
Other members. Genes: ubiK (HHL24_10150, A0A848IAV5), HHL24_09540 (A0A848IF02), HHL24_22715 (A0A848IGF7), ubiJ (HHL24_37010, A0A848IR17), ubiB (HHL24_37015, A0A848IWX3)
